A KEGG organism pathway
Organism: Ligilactobacillus saerimneri (Prokaryotes > Bacteria > Bacilli > Ligilactobacillus)
Projected from a reference pathway through KEGG orthologs, so not all of it need apply to this organism.

## Genes
  GTO87_02090: phosphopyruvate hydratase [K01689; EC 4.2.1.11]
  rnr (GTO87_02105): ribonuclease R [K12573; EC 3.1.13.1]
  GTO87_01370: DEAD/DEAH box helicase [K05592; EC 5.6.2.7]
  GTO87_04305: RecQ family ATP-dependent DNA helicase [K03654; EC 5.6.2.4]
  GTO87_01320: transcription termination factor Rho [K03628]
  rny (GTO87_06295): ribonuclease Y [K18682; EC 3.1.-.-]
  GTO87_05225: RNase J family beta-CASP ribonuclease [K12574; EC 3.1.-.-]
  GTO87_05325: RNase J family beta-CASP ribonuclease [K12574; EC 3.1.-.-]
  pfkA (GTO87_04250): 6-phosphofructokinase [K00850; EC 2.7.1.11]
  dnaK (GTO87_04010): molecular chaperone DnaK [K04043]
  groL (GTO87_01950): chaperonin GroEL [K04077; EC 5.6.1.7]
  GTO87_05990: RNA degradosome polyphosphate kinase [K00937; EC 2.7.4.1]

This pathway is RNA degradation - Ligilactobacillus saerimneri.
KEGG pathway lsw03018
Class: Genetic Information Processing > Folding, sorting and degradation
